# RNA biosynthesis > RNA polymerase II-dependent transcription > SAGA transcription co-activator complex > SUS1/ENY2 component

Organism: Arabidopsis thaliana
Source: MapMan bin assignment (Mercator4 X4, Ensembl Plants 39)

Genes assigned to this bin (1):
- AT3G27100 (transcription/mRNA export factor)

Identifier: 15.3.5.10
Parent bin: RNA biosynthesis > RNA polymerase II-dependent transcription > SAGA transcription co-activator complex
